Cell wall organisation > cellulose > cellulose-hemicellulose network assembly > regulatory protein (CTL)
Zea mays, MapMan bin assignment (PLAZA 5.0)

Identifier: 21.1.2.1
Parent bin: Cell wall organisation > cellulose > cellulose-hemicellulose network assembly

Genes assigned to this bin (1):
- bk4 (brittle stalk4)
